Organism: Oryza sativa Kitaake
Source: MapMan bin assignment (PLAZA 5.0)

Genes assigned to this bin (4):
OsKitaake04g292200, OsKitaake02g345900, OsKitaake06g076600, OsKitaake05g040100

MapMan bin: Lipid metabolism > lipid degradation > triacylglycerol lipase activities > diacyl-/triacylglycerol lipase activities > lipase (OBL)
Identifier: 5.7.1.2.3
Parent bin: Lipid metabolism > lipid degradation > triacylglycerol lipase activities > diacyl-/triacylglycerol lipase activities
